Wybutosine-tRNA(Phe) biosynthesis in Ceratocystis platani

Class: tRNA modification. Proteins placed by automatic annotation (unreviewed entries).

Member: chitin synthase (EC 2.4.1.16). Genes: CHS8 (CFO_g4121, A0A0F8DC18)
  [(1->4)-N-acetyl-beta-D-glucosaminyl](n) + UDP-N-acetyl-alpha-D-glucosamine = [(1->4)-N-acetyl-beta-D-glucosaminyl](n+1) + UDP + H(+) [RHEA:16637]
